EMBL GEMs Acinetobacter nectaris CIP 110549: PHAs Metabolism
Organism: Acinetobacter nectaris CIP 110549
10 reactions and 1 gene.
The model file names no subsystems; reactions are grouped by the subsystem or pathway that their identifiers have in BiGG, VMH, KEGG or MetaCyc, so a group may be only a fragment of its pathway.

1. 3 Hydroxyacyl ACPCoA Transacylase (3HAACOAT100)
   (R)-3-Hydroxydecanoyl-[acyl-carrier protein] + CoA ⇌ Acyl carrier protein + (R)-Hydroxydecanoyl-CoA  (cytosol)

2. 3 Hydroxyacyl ACPCoA Transacylase (3HAACOAT120)
   (R)-3-Hydroxydodecanoyl-[acyl-carrier protein] + CoA ⇌ Acyl carrier protein + (R)-3-Hydroxydodecanoyl-CoA  (cytosol)

3. 3 Hydroxyacyl ACPCoA Transacylase (3HAACOAT140)
   (R)-3-Hydroxytetradecanoyl-[acyl-carrier protein] + CoA ⇌ Acyl carrier protein + (R)-3-hydroxytetradecanoyl-coa  (cytosol)

4. 3 Hydroxyacyl ACPCoA Transacylase (3HAACOAT60)
   (R)-3-Hydroxyhexanoyl-[acyl-carrier protein] + CoA ⇌ Acyl carrier protein + (R)-Hydroxyhexanoyl-CoA  (cytosol)

5. 3 Hydroxyacyl ACPCoA Transacylase (3HAACOAT80)
   (R)-3-Hydroxyoctanoyl-[acyl-carrier protein] + CoA ⇌ Acyl carrier protein + (R)-Hydroxyoctanoyl-CoA  (cytosol)

6. 3R  3 Hydroxyacyl CoANADP oxidoreductase (RHACOAR80), EC 1.1.1.36
   3-Oxooctanoyl-CoA + H+ + NADPH ⇌ NADP+ + (R)-Hydroxyoctanoyl-CoA  (cytosol)
   Genes: WP_023273711.1

7. 3R  3 Hydroxyacyl CoANADP oxidoreductase (RHACOAR60), EC 1.1.1.36
   3-Oxohexanoyl-CoA + H+ + NADPH ⇌ NADP+ + (R)-Hydroxyhexanoyl-CoA  (cytosol)
   Genes: WP_023273711.1

8. 3R  3 Hydroxyacyl CoANADP oxidoreductase (RHACOAR140), EC 1.1.1.36
   3-Oxotetradecanoyl-CoA + H+ + NADPH ⇌ NADP+ + (R)-3-hydroxytetradecanoyl-coa  (cytosol)
   Genes: WP_023273711.1

9. R  Hydroxyacyl CoANADP oxidoreductase (RHACOAR120)
   3-Oxododecanoyl-CoA + H+ + NADPH ⇌ NADP+ + (R)-3-Hydroxydodecanoyl-CoA  (cytosol)
   Genes: WP_023273711.1

10. 3R  3 Hydroxyacyl CoANADP oxidoreductase (RHACOAR100), EC 1.1.1.36
   3-Oxodecanoyl-CoA + H+ + NADPH ⇌ NADP+ + (R)-Hydroxydecanoyl-CoA  (cytosol)
   Genes: WP_023273711.1